Nicotinate and nicotinamide metabolism - Sulfurimonas marina
KEGG pathway smax00760
Organism: Sulfurimonas marina (Prokaryotes > Bacteria > Campylobacterota > Sulfurimonas)
Derived from the reference map by orthology, which does not show that the pathway is active here.
Only part of this genome's gene assignments is listed here.
Class: Metabolism > Metabolism of cofactors and vitamins

NAD biosynthesis, aspartate => quinolinate => NAD (module M00115, complete in this genome):
1) L-Aspartate => Iminoaspartate. L-Aspartate + Oxygen <=> Iminoaspartate + Hydrogen peroxide (R00481, EC 1.4.3.16). Catalysed by L-aspartate oxidase: nadB (FJR03_09365).
2) Iminoaspartate => Quinolinate. Quinolinate + 2 H2O + Orthophosphate <=> Iminoaspartate + Glycerone phosphate (R04292, EC 2.5.1.72). Catalysed by quinolinate synthase: nadA (FJR03_07885).
3) Quinolinate => Nicotinate D-ribonucleotide. Nicotinate D-ribonucleotide + Diphosphate + CO2 <=> Quinolinate + 5-Phospho-alpha-D-ribose 1-diphosphate (R03348, EC 2.4.2.19). Catalysed by nicotinate-nucleotide pyrophosphorylase (carboxylating): FJR03_07880.
4) Nicotinate D-ribonucleotide <=> Deamino-NAD+. ATP + Nicotinate D-ribonucleotide <=> Diphosphate + Deamino-NAD+ (R03005, EC 2.7.7.18). Catalysed by nicotinate-nucleotide adenylyltransferase: nadD (FJR03_02070).
5) Deamino-NAD+ => NAD+. ATP + Deamino-NAD+ + Ammonia <=> AMP + Diphosphate + NAD+ (R00189, EC 6.3.1.5). Catalysed by NAD+ synthase: FJR03_03980.

Further reactions:
* Nicotinate D-ribonucleotide => Nicotinate D-ribonucleoside. Nicotinate D-ribonucleotide + H2O <=> Nicotinate D-ribonucleoside + Orthophosphate (R03346, EC 3.1.3.5). Catalysed by 5'-nucleotidase: FJR03_04345; 5'/3'-nucleotidase: surE (FJR03_08380).
* Nicotinamide D-ribonucleotide <=> NAD+. ATP + Nicotinamide D-ribonucleotide <=> Diphosphate + NAD+ (R00137, EC 2.7.7.18). Catalysed by nicotinate-nucleotide adenylyltransferase: nadD.
* NAD+ => NADP+. ATP + NAD+ <=> ADP + NADP+ (R00104, EC 2.7.1.23). Catalysed by NAD+ kinase: FJR03_05695.
* NAD+ => Nicotinamide. NAD+ + Histone N6-acetyl-L-lysine + H2O <=> Nicotinamide + Histone-L-lysine + O-Acetyl-ADP-ribose + H+ (R10633, EC 2.3.1.286). Catalysed by NAD-dependent protein deacetylase/lipoamidase: FJR03_00275.
* NAD+ => Nicotinamide. NAD+ + Protein N6-acetyl-L-lysine + H2O <=> Nicotinamide + Protein lysine + O-Acetyl-ADP-ribose + H+ (R10634, EC 2.3.1.286). Catalysed by NAD-dependent protein deacetylase/lipoamidase: FJR03_00275.
* Nicotinamide D-ribonucleotide => Nicotinamide-beta-riboside. Nicotinamide D-ribonucleotide + H2O <=> Nicotinamide-beta-riboside + Orthophosphate (R02323, EC 3.1.3.5). Catalysed by 5'-nucleotidase: FJR03_04345; 5'/3'-nucleotidase: surE.

Modules complete in this genome:
* NAD biosynthesis, aspartate => quinolinate => NAD (M00115)
